Reactions with no subsystem in Lelliottia amnigena (part 3 of 4)
Subsystem of Lelliottia_amnigena_S47_bc47_testmultiplegenomes (TheMEMOLab/SalmonMicrobialGenomeAtlas_SMGA), a genome-scale metabolic model of Lelliottia amnigena. It holds 395 reactions and 346 genes.

204. apolipoprotein N acyltransferase phosphatidylglycerol periplasm (R_rxn08120)
   Phosphatidylglycerol (dihexadecanoyl, n-C16:0) + alipp <=> H+ + 2-Acyl-sn-glycero-3-phosphoglycerol (n-C16:0) + lipp  (cytosol)
   Genes: Lelliottia_amnigena_S47_bc47__testmultiplegenomes.RAST.CDS.2540

205. 2 acyl glycerophospho glycerol acyltransferase n C16 0 (R_rxn07963), EC 2.3.1.40
   ATP + Hexadecanoate (n-C16:0) + 2-Acyl-sn-glycero-3-phosphoglycerol (n-C16:0) => H+ + Diphosphate + AMP + Phosphatidylglycerol (dihexadecanoyl, n-C16:0)  (cytosol)
   Genes: (Lelliottia_amnigena_S47_bc47__testmultiplegenomes.RAST.CDS.4930 or Lelliottia_amnigena_S47_bc47__testmultiplegenomes.RAST.CDS.4929 or Lelliottia_amnigena_S47_bc47__testmultiplegenomes.RAST.CDS.4931) or (Lelliottia_amnigena_S47_bc47__testmultiplegenomes.RAST.CDS.4931 or Lelliottia_amnigena_S47_bc47__testmultiplegenomes.RAST.CDS.4929 or Lelliottia_amnigena_S47_bc47__testmultiplegenomes.RAST.CDS.4930)

206. Lysophospholipase L2 2 acylglycerophosphoglycerol n C16 0 (R_rxn08848), EC 3.1.1.5
   H2O + 2-Acyl-sn-glycero-3-phosphoglycerol (n-C16:0) <=> H+ + Hexadecanoate (n-C16:0) + Glycerophosphoglycerol  (cytosol)
   Genes: Lelliottia_amnigena_S47_bc47__testmultiplegenomes.RAST.CDS.4117 or Lelliottia_amnigena_S47_bc47__testmultiplegenomes.RAST.CDS.4118

207. Lysophospholipase L1 2 acylglycerophosphoglycerol n C14 0 periplasm (R_rxn08811), EC 3.1.1.5
   H2O + 1-Acyl-sn-glycero-3-phosphoglycerol (n-C14:0) <=> H+ + Tetradecanoate (n-C14:0) + Glycerophosphoglycerol  (cytosol)
   Genes: Lelliottia_amnigena_S47_bc47__testmultiplegenomes.RAST.CDS.4118 or Lelliottia_amnigena_S47_bc47__testmultiplegenomes.RAST.CDS.4117

208. Lysophospholipase L1 2 acylglycerophosphoglycerol n C14 1 periplasm (R_rxn08812), EC 3.1.1.5
   H2O + 1-Acyl-sn-glycero-3-phosphoglycerol (n-C14:1) <=> H+ + Tetradecenoate (n-C14:1) + Glycerophosphoglycerol  (cytosol)
   Genes: Lelliottia_amnigena_S47_bc47__testmultiplegenomes.RAST.CDS.4118 or Lelliottia_amnigena_S47_bc47__testmultiplegenomes.RAST.CDS.4117

209. Lysophospholipase L1 2 acylglycerophosphoglycerol n C16 0 periplasm (R_rxn08813), EC 3.1.1.5
   H2O + 1-Acyl-sn-glycero-3-phosphoglycerol (n-C16:0) <=> H+ + Hexadecanoate (n-C16:0) + Glycerophosphoglycerol  (cytosol)
   Genes: Lelliottia_amnigena_S47_bc47__testmultiplegenomes.RAST.CDS.4118 or Lelliottia_amnigena_S47_bc47__testmultiplegenomes.RAST.CDS.4117

210. Lysophospholipase L1 2 acylglycerophosphoglycerol n C16 1 periplasm (R_rxn08814), EC 3.1.1.5
   H2O + 1-Acyl-sn-glycero-3-phosphoglycerol (n-C16:1) <=> H+ + Hexadecenoate (n-C16:1) + Glycerophosphoglycerol  (cytosol)
   Genes: Lelliottia_amnigena_S47_bc47__testmultiplegenomes.RAST.CDS.4118 or Lelliottia_amnigena_S47_bc47__testmultiplegenomes.RAST.CDS.4117

211. Lysophospholipase L1 2 acylglycerophosphoglycerol n C18 0 periplasm (R_rxn08815), EC 3.1.1.5
   H2O + 1-Acyl-sn-glycero-3-phosphoglycerol (n-C18:0) <=> H+ + Octadecanoate (n-C18:0) + Glycerophosphoglycerol  (cytosol)
   Genes: Lelliottia_amnigena_S47_bc47__testmultiplegenomes.RAST.CDS.4117 or Lelliottia_amnigena_S47_bc47__testmultiplegenomes.RAST.CDS.4118

212. Lysophospholipase L1 2 acylglycerophosphoglycerol n C18 1 periplasm (R_rxn08816), EC 3.1.1.5
   H2O + 1-Acyl-sn-glycero-3-phosphoglycerol (n-C18:1) <=> H+ + Octadecenoate (n-C18:1) + Glycerophosphoglycerol  (cytosol)
   Genes: Lelliottia_amnigena_S47_bc47__testmultiplegenomes.RAST.CDS.4118 or Lelliottia_amnigena_S47_bc47__testmultiplegenomes.RAST.CDS.4117

213. Lysophospholipase L2 2 acylglycerophosphoglycerol n C14 0 (R_rxn08846), EC 3.1.1.5
   H2O + 2-Acyl-sn-glycero-3-phosphoglycerol (n-C14:0) <=> H+ + Tetradecanoate (n-C14:0) + Glycerophosphoglycerol  (cytosol)
   Genes: Lelliottia_amnigena_S47_bc47__testmultiplegenomes.RAST.CDS.4118 or Lelliottia_amnigena_S47_bc47__testmultiplegenomes.RAST.CDS.4117

214. Lysophospholipase L2 2 acylglycerophosphoglycerol n C16 1 (R_rxn08849), EC 3.1.1.5
   H2O + 2-Acyl-sn-glycero-3-phosphoglycerol (n-C16:1) <=> H+ + Hexadecenoate (n-C16:1) + Glycerophosphoglycerol  (cytosol)
   Genes: Lelliottia_amnigena_S47_bc47__testmultiplegenomes.RAST.CDS.4117 or Lelliottia_amnigena_S47_bc47__testmultiplegenomes.RAST.CDS.4118

215. Lysophospholipase L2 2 acylglycerophosphoglycerol n C18 0 (R_rxn08850), EC 3.1.1.5
   H2O + 2-Acyl-sn-glycero-3-phosphoglycerol (n-C18:0) <=> H+ + Octadecanoate (n-C18:0) + Glycerophosphoglycerol  (cytosol)
   Genes: Lelliottia_amnigena_S47_bc47__testmultiplegenomes.RAST.CDS.4117 or Lelliottia_amnigena_S47_bc47__testmultiplegenomes.RAST.CDS.4118

216. Lysophospholipase L2 2 acylglycerophosphoglycerol n C18 1 (R_rxn08851), EC 3.1.1.5
   H2O + 2-Acyl-sn-glycero-3-phosphoglycerol (n-C18:1) <=> H+ + Octadecenoate (n-C18:1) + Glycerophosphoglycerol  (cytosol)
   Genes: Lelliottia_amnigena_S47_bc47__testmultiplegenomes.RAST.CDS.4118 or Lelliottia_amnigena_S47_bc47__testmultiplegenomes.RAST.CDS.4117

217. 2 acyl glycerophospho ethanolamine acyltransferase n C18 1 (R_rxn07952), EC 2.3.1.40
   ATP + Octadecenoate (n-C18:1) + 2-Acyl-sn-glycero-3-phosphoethanolamine (n-C18:1) => H+ + Diphosphate + AMP + Phosphatidylethanolamine (dioctadec-11-enoyl, n-C18:1)  (cytosol)
   Genes: (Lelliottia_amnigena_S47_bc47__testmultiplegenomes.RAST.CDS.4931 or Lelliottia_amnigena_S47_bc47__testmultiplegenomes.RAST.CDS.4929 or Lelliottia_amnigena_S47_bc47__testmultiplegenomes.RAST.CDS.4930) or (Lelliottia_amnigena_S47_bc47__testmultiplegenomes.RAST.CDS.4929 or Lelliottia_amnigena_S47_bc47__testmultiplegenomes.RAST.CDS.4931 or Lelliottia_amnigena_S47_bc47__testmultiplegenomes.RAST.CDS.4930)

218. 2 acyl glycerophospho glycerol acyltransferase n C18 1 (R_rxn07966), EC 2.3.1.40
   ATP + Octadecenoate (n-C18:1) + 2-Acyl-sn-glycero-3-phosphoglycerol (n-C18:1) => H+ + Diphosphate + AMP + Phosphatidylglycerol (dioctadec-11-enoyl, n-C18:1)  (cytosol)
   Genes: (Lelliottia_amnigena_S47_bc47__testmultiplegenomes.RAST.CDS.4929 or Lelliottia_amnigena_S47_bc47__testmultiplegenomes.RAST.CDS.4931 or Lelliottia_amnigena_S47_bc47__testmultiplegenomes.RAST.CDS.4930) or (Lelliottia_amnigena_S47_bc47__testmultiplegenomes.RAST.CDS.4931 or Lelliottia_amnigena_S47_bc47__testmultiplegenomes.RAST.CDS.4929 or Lelliottia_amnigena_S47_bc47__testmultiplegenomes.RAST.CDS.4930)

219. Lysophospholipase L2 2 acylglycerophosphoethanolamine n C18 1 (R_rxn08844), EC 3.1.1.5
   H2O + 2-Acyl-sn-glycero-3-phosphoethanolamine (n-C18:1) <=> H+ + Sn-Glycero-3-phosphoethanolamine + Octadecenoate (n-C18:1)  (cytosol)
   Genes: Lelliottia_amnigena_S47_bc47__testmultiplegenomes.RAST.CDS.4118 or Lelliottia_amnigena_S47_bc47__testmultiplegenomes.RAST.CDS.4117

220. Lysophospholipase L1 2 acylglycerophosphoethanolamine n C14 0 periplasm (R_rxn08804), EC 3.1.1.5
   H2O + 1-Acyl-sn-glycero-3-phosphoethanolamine (n-C14:0) <=> H+ + Sn-Glycero-3-phosphoethanolamine + Tetradecanoate (n-C14:0)  (cytosol)
   Genes: Lelliottia_amnigena_S47_bc47__testmultiplegenomes.RAST.CDS.4117 or Lelliottia_amnigena_S47_bc47__testmultiplegenomes.RAST.CDS.4118

221. Lysophospholipase L1 2 acylglycerophosphoethanolamine n C14 1 periplasm (R_rxn08805), EC 3.1.1.5
   H2O + 1-Acyl-sn-glycero-3-phosphoethanolamine (n-C14:1) <=> H+ + Sn-Glycero-3-phosphoethanolamine + Tetradecenoate (n-C14:1)  (cytosol)
   Genes: Lelliottia_amnigena_S47_bc47__testmultiplegenomes.RAST.CDS.4117 or Lelliottia_amnigena_S47_bc47__testmultiplegenomes.RAST.CDS.4118

222. Lysophospholipase L1 2 acylglycerophosphoethanolamine n C16 0 periplasm (R_rxn08806), EC 3.1.1.5
   H2O + 1-Acyl-sn-glycero-3-phosphoethanolamine (n-C16:0) <=> H+ + Hexadecanoate (n-C16:0) + Sn-Glycero-3-phosphoethanolamine  (cytosol)
   Genes: Lelliottia_amnigena_S47_bc47__testmultiplegenomes.RAST.CDS.4118 or Lelliottia_amnigena_S47_bc47__testmultiplegenomes.RAST.CDS.4117

223. Lysophospholipase L1 2 acylglycerophosphoethanolamine n C16 1 periplasm (R_rxn08807), EC 3.1.1.5
   H2O + 1-Acyl-sn-glycero-3-phosphoethanolamine (n-C16:1) <=> H+ + Sn-Glycero-3-phosphoethanolamine + Hexadecenoate (n-C16:1)  (cytosol)
   Genes: Lelliottia_amnigena_S47_bc47__testmultiplegenomes.RAST.CDS.4117 or Lelliottia_amnigena_S47_bc47__testmultiplegenomes.RAST.CDS.4118

224. Lysophospholipase L2 2 acylglycerophosphoethanolamine n C14 0 (R_rxn08839), EC 3.1.1.5
   H2O + 2-Acyl-sn-glycero-3-phosphoethanolamine (n-C14:0) <=> H+ + Sn-Glycero-3-phosphoethanolamine + Tetradecanoate (n-C14:0)  (cytosol)
   Genes: Lelliottia_amnigena_S47_bc47__testmultiplegenomes.RAST.CDS.4118 or Lelliottia_amnigena_S47_bc47__testmultiplegenomes.RAST.CDS.4117

225. Lysophospholipase L2 2 acylglycerophosphoethanolamine n C16 0 (R_rxn08841), EC 3.1.1.5
   H2O + 2-Acyl-sn-glycero-3-phosphoethanolamine (n-C16:0) <=> H+ + Hexadecanoate (n-C16:0) + Sn-Glycero-3-phosphoethanolamine  (cytosol)
   Genes: Lelliottia_amnigena_S47_bc47__testmultiplegenomes.RAST.CDS.4118 or Lelliottia_amnigena_S47_bc47__testmultiplegenomes.RAST.CDS.4117

226. Lysophospholipase L2 2 acylglycerophosphoethanolamine n C16 1 (R_rxn08842), EC 3.1.1.5
   H2O + 2-Acyl-sn-glycero-3-phosphoethanolamine (n-C16:1) <=> H+ + Sn-Glycero-3-phosphoethanolamine + Hexadecenoate (n-C16:1)  (cytosol)
   Genes: Lelliottia_amnigena_S47_bc47__testmultiplegenomes.RAST.CDS.4118 or Lelliottia_amnigena_S47_bc47__testmultiplegenomes.RAST.CDS.4117

227. Lysophospholipase L2 2 acylglycerophosphoethanolamine n C18 0 (R_rxn08843), EC 3.1.1.5
   H2O + 2-Acyl-sn-glycero-3-phosphoethanolamine (n-C18:0) <=> H+ + Sn-Glycero-3-phosphoethanolamine + Octadecanoate (n-C18:0)  (cytosol)
   Genes: Lelliottia_amnigena_S47_bc47__testmultiplegenomes.RAST.CDS.4117 or Lelliottia_amnigena_S47_bc47__testmultiplegenomes.RAST.CDS.4118

228. 2 acyl glycerophospho ethanolamine acyltransferase n C18 0 (R_rxn07951), EC 2.3.1.40
   ATP + Octadecanoate (n-C18:0) + 2-Acyl-sn-glycero-3-phosphoethanolamine (n-C18:0) => H+ + Diphosphate + AMP + Phosphatidylethanolamine (dioctadecanoyl, n-C18:0)  (cytosol)
   Genes: (Lelliottia_amnigena_S47_bc47__testmultiplegenomes.RAST.CDS.4930 or Lelliottia_amnigena_S47_bc47__testmultiplegenomes.RAST.CDS.4931 or Lelliottia_amnigena_S47_bc47__testmultiplegenomes.RAST.CDS.4929) or (Lelliottia_amnigena_S47_bc47__testmultiplegenomes.RAST.CDS.4929 or Lelliottia_amnigena_S47_bc47__testmultiplegenomes.RAST.CDS.4931 or Lelliottia_amnigena_S47_bc47__testmultiplegenomes.RAST.CDS.4930)

229. 2 acyl glycerophospho glycerol acyltransferase n C18 0 (R_rxn07965), EC 2.3.1.40
   ATP + Octadecanoate (n-C18:0) + 2-Acyl-sn-glycero-3-phosphoglycerol (n-C18:0) => H+ + Diphosphate + AMP + Phosphatidylglycerol (dioctadecanoyl, n-C18:0)  (cytosol)
   Genes: (Lelliottia_amnigena_S47_bc47__testmultiplegenomes.RAST.CDS.4931 or Lelliottia_amnigena_S47_bc47__testmultiplegenomes.RAST.CDS.4929 or Lelliottia_amnigena_S47_bc47__testmultiplegenomes.RAST.CDS.4930) or (Lelliottia_amnigena_S47_bc47__testmultiplegenomes.RAST.CDS.4931 or Lelliottia_amnigena_S47_bc47__testmultiplegenomes.RAST.CDS.4929 or Lelliottia_amnigena_S47_bc47__testmultiplegenomes.RAST.CDS.4930)

230. stearoyl cardiolipin synthase (R_rxn10336)
   2 Phosphatidylglycerol (dioctadecanoyl, n-C18:0) => Glycerol + Cardiolipin (tetraoctadecanoyl, n-C18:0)  (cytosol)
   Genes: unknown gene

231. Phospholipase A1 phosphatidate n C18 0 periplasm (R_rxn09128), EC 3.1.1.32
   H2O + 1,2-dioctadecanoyl-sn-glycerol 3-phosphate <=> H+ + Octadecanoate (n-C18:0) + 2-octadecanoyl-sn-glycerol 3-phosphate  (cytosol)
   Genes: Lelliottia_amnigena_S47_bc47__testmultiplegenomes.RAST.CDS.4112 or Lelliottia_amnigena_S47_bc47__testmultiplegenomes.RAST.CDS.4113

232. 2 acyl glycerophospho glycerol acyltransferase n C16 1 (R_rxn07964), EC 2.3.1.40
   ATP + Hexadecenoate (n-C16:1) + 2-Acyl-sn-glycero-3-phosphoglycerol (n-C16:1) => H+ + Diphosphate + AMP + Phosphatidylglycerol (dihexadec-9-enoyl, n-C16:1)  (cytosol)
   Genes: (Lelliottia_amnigena_S47_bc47__testmultiplegenomes.RAST.CDS.4930 or Lelliottia_amnigena_S47_bc47__testmultiplegenomes.RAST.CDS.4929 or Lelliottia_amnigena_S47_bc47__testmultiplegenomes.RAST.CDS.4931) or (Lelliottia_amnigena_S47_bc47__testmultiplegenomes.RAST.CDS.4929 or Lelliottia_amnigena_S47_bc47__testmultiplegenomes.RAST.CDS.4931 or Lelliottia_amnigena_S47_bc47__testmultiplegenomes.RAST.CDS.4930)

233. fatty acid CoA ligase hexadecenoate peroxisomal (R_rxn09450)
   ATP + CoA + Hexadecenoate (n-C16:1) => Diphosphate + AMP + Hexadecenoyl-CoA (n-C16:1CoA)  (cytosol)
   Genes: Lelliottia_amnigena_S47_bc47__testmultiplegenomes.RAST.CDS.909 or Lelliottia_amnigena_S47_bc47__testmultiplegenomes.RAST.CDS.1757

234. 2 acyl glycerophospho ethanolamine acyltransferase n C16 0 (R_rxn07949), EC 2.3.1.40
   ATP + Hexadecanoate (n-C16:0) + 2-Acyl-sn-glycero-3-phosphoethanolamine (n-C16:0) => H+ + Diphosphate + AMP + Phosphatidylethanolamine (dihexadecanoyl, n-C16:0)  (cytosol)
   Genes: (Lelliottia_amnigena_S47_bc47__testmultiplegenomes.RAST.CDS.4930 or Lelliottia_amnigena_S47_bc47__testmultiplegenomes.RAST.CDS.4929 or Lelliottia_amnigena_S47_bc47__testmultiplegenomes.RAST.CDS.4931) or (Lelliottia_amnigena_S47_bc47__testmultiplegenomes.RAST.CDS.4929 or Lelliottia_amnigena_S47_bc47__testmultiplegenomes.RAST.CDS.4931 or Lelliottia_amnigena_S47_bc47__testmultiplegenomes.RAST.CDS.4930)

235. apolipoprotein N acyltransferase phosphatidylethanolamine periplasm (R_rxn08119)
   Phosphatidylethanolamine (dihexadecanoyl, n-C16:0) + alipp <=> H+ + 2-Acyl-sn-glycero-3-phosphoethanolamine (n-C16:0) + lipp  (cytosol)
   Genes: Lelliottia_amnigena_S47_bc47__testmultiplegenomes.RAST.CDS.2540

236. 2 acyl glycerophospho ethanolamine acyltransferase n C14 1 (R_rxn07948), EC 2.3.1.40
   ATP + Tetradecenoate (n-C14:1) + 2-Acyl-sn-glycero-3-phosphoethanolamine (n-C14:1) => H+ + Diphosphate + AMP + Phosphatidylethanolamine (ditetradec-7-enoyl, n-C14:1)  (cytosol)
   Genes: (Lelliottia_amnigena_S47_bc47__testmultiplegenomes.RAST.CDS.4929 or Lelliottia_amnigena_S47_bc47__testmultiplegenomes.RAST.CDS.4931 or Lelliottia_amnigena_S47_bc47__testmultiplegenomes.RAST.CDS.4930) or (Lelliottia_amnigena_S47_bc47__testmultiplegenomes.RAST.CDS.4930 or Lelliottia_amnigena_S47_bc47__testmultiplegenomes.RAST.CDS.4929 or Lelliottia_amnigena_S47_bc47__testmultiplegenomes.RAST.CDS.4931)

237. fatty acid CoA ligase octadecenoate (R_rxn09448)
   ATP + CoA + Octadecenoate (n-C18:1) => Diphosphate + AMP + Octadecenoyl-CoA (n-C18:1CoA)  (cytosol)
   Genes: Lelliottia_amnigena_S47_bc47__testmultiplegenomes.RAST.CDS.1757 or Lelliottia_amnigena_S47_bc47__testmultiplegenomes.RAST.CDS.909

238. Phosphatidylglycerol synthase n C16 1 (R_rxn09112), EC 2.7.8.5
   Glycerol 3-phosphate + CDP-1,2-dihexadec-9-enoylglycerol <=> CMP + Phosphatidylglycerophosphate (dihexadec-9-enoyl, n-C16:1)  (cytosol)
   Genes: Lelliottia_amnigena_S47_bc47__testmultiplegenomes.RAST.CDS.754

239. phosphatidylglycerol phosphate phosphatase periplasm n C16 1 (R_rxn09105), EC 3.1.3.27
   H2O + Phosphatidylglycerophosphate (dihexadec-9-enoyl, n-C16:1) => H+ + Phosphate + Phosphatidylglycerol (dihexadec-9-enoyl, n-C16:1)  (cytosol)
   Genes: Lelliottia_amnigena_S47_bc47__testmultiplegenomes.RAST.CDS.1121

240. Phosphatidylglycerol synthase n C18 0 (R_rxn09113), EC 2.7.8.5
   Glycerol 3-phosphate + CDP-1,2-dioctadecanoylglycerol <=> CMP + Phosphatidylglycerophosphate (dioctadecanoyl, n-C18:0)  (cytosol)
   Genes: Lelliottia_amnigena_S47_bc47__testmultiplegenomes.RAST.CDS.754

241. phosphatidylglycerol phosphate phosphatase periplasm n C18 0 (R_rxn09106), EC 3.1.3.27
   H2O + Phosphatidylglycerophosphate (dioctadecanoyl, n-C18:0) => H+ + Phosphate + Phosphatidylglycerol (dioctadecanoyl, n-C18:0)  (cytosol)
   Genes: Lelliottia_amnigena_S47_bc47__testmultiplegenomes.RAST.CDS.1121

242. glycerol 3 phosphate acyl coa acyltransferase 16 0 (R_rxn10202), EC 2.3.1.15
   H+ + Glycerol 3-phosphate + Palmitoyl-CoA (n-C16:0CoA) => CoA + 1-hexadecanoyl-sn-glycerol 3-phosphate  (cytosol)
   Genes: Lelliottia_amnigena_S47_bc47__testmultiplegenomes.RAST.CDS.3572 or Lelliottia_amnigena_S47_bc47__testmultiplegenomes.RAST.CDS.3571 or Lelliottia_amnigena_S47_bc47__testmultiplegenomes.RAST.CDS.3570

243. myristoyl glycerol 3 phosphate O acyltransferase (R_rxn10203), EC 2.3.1.15
   Glycerol 3-phosphate + Tetradecanoyl-CoA (n-C14:0CoA) => CoA + 1-tetradecanoyl-sn-glycerol 3-phosphate  (cytosol)
   Genes: Lelliottia_amnigena_S47_bc47__testmultiplegenomes.RAST.CDS.3572 or Lelliottia_amnigena_S47_bc47__testmultiplegenomes.RAST.CDS.3571 or Lelliottia_amnigena_S47_bc47__testmultiplegenomes.RAST.CDS.3570

244. isoheptadecanoyl CDPdiacylglycerol sn glycerol 3 phosphate 3 phosphatidyltransferase (R_rxn10259), EC 2.7.8.5
   Glycerol 3-phosphate + cdpdihpdecg <=> CMP + pgpi17  (cytosol)
   Genes: Lelliottia_amnigena_S47_bc47__testmultiplegenomes.RAST.CDS.754

245. isoheptadecanoyl Phosphatidylglycerophosphate phosphohydrolase (R_rxn10265), EC 3.1.3.27
   H2O + pgpi17 => H+ + Phosphate + pgi17  (cytosol)
   Genes: Lelliottia_amnigena_S47_bc47__testmultiplegenomes.RAST.CDS.1121

246. anteisoheptadecanoyl CDPdiacylglycerol sn glycerol 3 phosphate 3 phosphatidyltransferase (R_rxn10260), EC 2.7.8.5
   Glycerol 3-phosphate + cdpdaihpdecg <=> CMP + pgpai17  (cytosol)
   Genes: Lelliottia_amnigena_S47_bc47__testmultiplegenomes.RAST.CDS.754

247. anteisoheptadecanoyl Phosphatidylglycerophosphate phosphohydrolase (R_rxn10266), EC 3.1.3.27
   H2O + pgpai17 => H+ + Phosphate + pgai17  (cytosol)
   Genes: Lelliottia_amnigena_S47_bc47__testmultiplegenomes.RAST.CDS.1121

248. isotetradecanoyl CDPdiacylglycerol sn glycerol 3 phosphate 3 phosphatidyltransferase (R_rxn10261), EC 2.7.8.5
   Glycerol 3-phosphate + cdpditdecg <=> CMP + pgpi14  (cytosol)
   Genes: Lelliottia_amnigena_S47_bc47__testmultiplegenomes.RAST.CDS.754

249. isotetradecanoyl Phosphatidylglycerophosphate phosphohydrolase (R_rxn10267), EC 3.1.3.27
   H2O + pgpi14 => H+ + Phosphate + pgi14  (cytosol)
   Genes: Lelliottia_amnigena_S47_bc47__testmultiplegenomes.RAST.CDS.1121

250. isopentadecanoyl CDPdiacylglycerol sn glycerol 3 phosphate 3 phosphatidyltransferase (R_rxn10262), EC 2.7.8.5
   Glycerol 3-phosphate + cdpdipdecg <=> CMP + pgpi15  (cytosol)
   Genes: Lelliottia_amnigena_S47_bc47__testmultiplegenomes.RAST.CDS.754

251. isopentadecanoyl Phosphatidylglycerophosphate phosphohydrolase (R_rxn10268), EC 3.1.3.27
   H2O + pgpi15 => H+ + Phosphate + pgi15  (cytosol)
   Genes: Lelliottia_amnigena_S47_bc47__testmultiplegenomes.RAST.CDS.1121

252. anteisopentadecanoyl CDPdiacylglycerol sn glycerol 3 phosphate 3 phosphatidyltransferase (R_rxn10263), EC 2.7.8.5
   Glycerol 3-phosphate + cdpdaipdecg <=> CMP + pgpai15  (cytosol)
   Genes: Lelliottia_amnigena_S47_bc47__testmultiplegenomes.RAST.CDS.754

253. anteisopentadecanoyl Phosphatidylglycerophosphate phosphohydrolase (R_rxn10269), EC 3.1.3.27
   H2O + pgpai15 => H+ + Phosphate + pgai15  (cytosol)
   Genes: Lelliottia_amnigena_S47_bc47__testmultiplegenomes.RAST.CDS.1121

254. isohexadecanoyl CDPdiacylglycerol sn glycerol 3 phosphate 3 phosphatidyltransferase (R_rxn10264), EC 2.7.8.5
   Glycerol 3-phosphate + cdpdihdecg <=> CMP + pgpi16  (cytosol)
   Genes: Lelliottia_amnigena_S47_bc47__testmultiplegenomes.RAST.CDS.754

255. isohexadecanoyl Phosphatidylglycerophosphate phosphohydrolase (R_rxn10270), EC 3.1.3.27
   H2O + pgpi16 => H+ + Phosphate + pgi16  (cytosol)
   Genes: Lelliottia_amnigena_S47_bc47__testmultiplegenomes.RAST.CDS.1121

256. L Serine hydro lyase adding homocysteine (R_rxn00953), EC 4.2.1.22
   L-Homocysteine + L-Serine <=> H2O + L-Cystathionine  (cytosol)
   Genes: Lelliottia_amnigena_S47_bc47__testmultiplegenomes.RAST.CDS.1848

257. Cystathionine L homocysteine lyase deaminating (R_rxn00950), EC 4.4.1.8
   H2O + L-Cystathionine => Ammonium + Pyruvate + L-Homocysteine  (cytosol)
   Genes: Lelliottia_amnigena_S47_bc47__testmultiplegenomes.RAST.CDS.4726 or Lelliottia_amnigena_S47_bc47__testmultiplegenomes.RAST.CDS.4725

258. Phosphatidylserine syntase n C12 0 (R_rxn09205), EC 2.7.8.8
   L-Serine + CDP-1,2-didodecanoylglycerol => 2 H+ + CMP + Phosphatidylserine (didodecanoyl, n-C12:0)  (cytosol)
   Genes: Lelliottia_amnigena_S47_bc47__testmultiplegenomes.RAST.CDS.70

259. Phosphatidylserine decarboxylase n C12 0 (R_rxn09197), EC 4.1.1.65
   2 H+ + Phosphatidylserine (didodecanoyl, n-C12:0) => CO2 + Phosphatidylethanolamine (didodecanoyl, n-C12:0)  (cytosol)
   Genes: Lelliottia_amnigena_S47_bc47__testmultiplegenomes.RAST.CDS.3456

260. Phosphatidylserine syntase n C14 0 (R_rxn09206), EC 2.7.8.8
   L-Serine + CDP-1,2-ditetradecanoylglycerol => 2 H+ + CMP + Phosphatidylserine (ditetradecanoyl, n-C14:0)  (cytosol)
   Genes: Lelliottia_amnigena_S47_bc47__testmultiplegenomes.RAST.CDS.70

261. Phosphatidylserine decarboxylase n C14 0 (R_rxn09198), EC 4.1.1.65
   2 H+ + Phosphatidylserine (ditetradecanoyl, n-C14:0) => CO2 + Phosphatidylethanolamine (ditetradecanoyl, n-C14:0)  (cytosol)
   Genes: Lelliottia_amnigena_S47_bc47__testmultiplegenomes.RAST.CDS.3456

262. Phosphatidylserine syntase n C14 1 (R_rxn09207), EC 2.7.8.8
   L-Serine + CDP-1,2-ditetradec-7-enoylglycerol => 2 H+ + CMP + Phosphatidylserine (ditetradec-7-enoyl, n-C14:1)  (cytosol)
   Genes: Lelliottia_amnigena_S47_bc47__testmultiplegenomes.RAST.CDS.70

263. Phosphatidylserine decarboxylase n C14 1 (R_rxn09199), EC 4.1.1.65
   2 H+ + Phosphatidylserine (ditetradec-7-enoyl, n-C14:1) => CO2 + Phosphatidylethanolamine (ditetradec-7-enoyl, n-C14:1)  (cytosol)
   Genes: Lelliottia_amnigena_S47_bc47__testmultiplegenomes.RAST.CDS.3456

264. Phosphatidylserine syntase n C16 0 (R_rxn09208), EC 2.7.8.8
   L-Serine + CDP-1,2-dihexadecanoylglycerol => 2 H+ + CMP + Phosphatidylserine (dihexadecanoyl, n-C16:0)  (cytosol)
   Genes: Lelliottia_amnigena_S47_bc47__testmultiplegenomes.RAST.CDS.70

265. Phosphatidylserine decarboxylase n C16 0 (R_rxn09200), EC 4.1.1.65
   2 H+ + Phosphatidylserine (dihexadecanoyl, n-C16:0) => CO2 + Phosphatidylethanolamine (dihexadecanoyl, n-C16:0)  (cytosol)
   Genes: Lelliottia_amnigena_S47_bc47__testmultiplegenomes.RAST.CDS.3456

266. Phosphatidylserine syntase n C16 1 (R_rxn09209), EC 2.7.8.8
   L-Serine + CDP-1,2-dihexadec-9-enoylglycerol => 2 H+ + CMP + Phosphatidylserine (dihexadec-9-enoyl, n-C16:1)  (cytosol)
   Genes: Lelliottia_amnigena_S47_bc47__testmultiplegenomes.RAST.CDS.70

267. Phosphatidylserine decarboxylase n C16 1 (R_rxn09201), EC 4.1.1.65
   2 H+ + Phosphatidylserine (dihexadec-9-enoyl, n-C16:1) => CO2 + Phosphatidylethanolamine (dihexadec-9enoyl, n-C16:1)  (cytosol)
   Genes: Lelliottia_amnigena_S47_bc47__testmultiplegenomes.RAST.CDS.3456

268. Phosphatidylserine syntase n C18 0 (R_rxn09210), EC 2.7.8.8
   L-Serine + CDP-1,2-dioctadecanoylglycerol => 2 H+ + CMP + Phosphatidylserine (dioctadecanoyl, n-C18:0)  (cytosol)
   Genes: Lelliottia_amnigena_S47_bc47__testmultiplegenomes.RAST.CDS.70

269. Phosphatidylserine decarboxylase n C18 0 (R_rxn09202), EC 4.1.1.65
   2 H+ + Phosphatidylserine (dioctadecanoyl, n-C18:0) => CO2 + Phosphatidylethanolamine (dioctadecanoyl, n-C18:0)  (cytosol)
   Genes: Lelliottia_amnigena_S47_bc47__testmultiplegenomes.RAST.CDS.3456

270. isoheptadecanoyl CDPdiacylglycerol serine O phosphatidyltransferase (R_rxn10226), EC 2.7.8.8
   L-Serine + cdpdihpdecg => 2 H+ + CMP + psi17  (cytosol)
   Genes: Lelliottia_amnigena_S47_bc47__testmultiplegenomes.RAST.CDS.70

271. isoheptadecanoyl phosphatidylserine decarboxylase (R_rxn10232), EC 4.1.1.65
   2 H+ + psi17 => CO2 + pei17  (cytosol)
   Genes: Lelliottia_amnigena_S47_bc47__testmultiplegenomes.RAST.CDS.3456

272. anteisoheptadecanoyl CDPdiacylglycerol serine O phosphatidyltransferase (R_rxn10227), EC 2.7.8.8
   L-Serine + cdpdaihpdecg => 2 H+ + CMP + psai17  (cytosol)
   Genes: Lelliottia_amnigena_S47_bc47__testmultiplegenomes.RAST.CDS.70

273. anteisoheptadecanoyl phosphatidylserine decarboxylase (R_rxn10233), EC 4.1.1.65
   2 H+ + psai17 => CO2 + peai17  (cytosol)
   Genes: Lelliottia_amnigena_S47_bc47__testmultiplegenomes.RAST.CDS.3456

274. isotetradecanoyl CDPdiacylglycerol serine O phosphatidyltransferase (R_rxn10228), EC 2.7.8.8
   L-Serine + cdpditdecg => 2 H+ + CMP + psi14  (cytosol)
   Genes: Lelliottia_amnigena_S47_bc47__testmultiplegenomes.RAST.CDS.70

275. isotetradecanoyl phosphatidylserine decarboxylase (R_rxn10234), EC 4.1.1.65
   2 H+ + psi14 => CO2 + pei14  (cytosol)
   Genes: Lelliottia_amnigena_S47_bc47__testmultiplegenomes.RAST.CDS.3456

276. isopentadecanoyl CDPdiacylglycerol serine O phosphatidyltransferase (R_rxn10229), EC 2.7.8.8
   L-Serine + cdpdipdecg => 2 H+ + CMP + psi15  (cytosol)
   Genes: Lelliottia_amnigena_S47_bc47__testmultiplegenomes.RAST.CDS.70

277. isopentadecanoyl phosphatidylserine decarboxylase (R_rxn10235), EC 4.1.1.65
   2 H+ + psi15 => CO2 + pei15  (cytosol)
   Genes: Lelliottia_amnigena_S47_bc47__testmultiplegenomes.RAST.CDS.3456

278. anteisopentadecanoyl CDPdiacylglycerol serine O phosphatidyltransferase (R_rxn10230), EC 2.7.8.8
   L-Serine + cdpdaipdecg => 2 H+ + CMP + psai15  (cytosol)
   Genes: Lelliottia_amnigena_S47_bc47__testmultiplegenomes.RAST.CDS.70

279. anteisopentadecanoyl phosphatidylserine decarboxylase (R_rxn10236), EC 4.1.1.65
   2 H+ + psai15 => CO2 + peai15  (cytosol)
   Genes: Lelliottia_amnigena_S47_bc47__testmultiplegenomes.RAST.CDS.3456

280. isohexadecanoyl CDPdiacylglycerol serine O phosphatidyltransferase (R_rxn10231), EC 2.7.8.8
   L-Serine + cdpdihdecg => 2 H+ + CMP + psi16  (cytosol)
   Genes: Lelliottia_amnigena_S47_bc47__testmultiplegenomes.RAST.CDS.70

281. isohexadecanoyl phosphatidylserine decarboxylase (R_rxn10237), EC 4.1.1.65
   2 H+ + psi16 => CO2 + pei16  (cytosol)
   Genes: Lelliottia_amnigena_S47_bc47__testmultiplegenomes.RAST.CDS.3456

282. CDP diacylglycerol synthetase n C14 0 (R_rxn08307), EC 2.7.7.41
   CTP + 1,2-ditetradecanoyl-sn-glycerol 3-phosphate => H+ + Diphosphate + CDP-1,2-ditetradecanoylglycerol  (cytosol)
   Genes: Lelliottia_amnigena_S47_bc47__testmultiplegenomes.RAST.CDS.3012 or Lelliottia_amnigena_S47_bc47__testmultiplegenomes.RAST.CDS.3013

283. CDP Diacylglycerol pyrophostatase n C14 0 (R_rxn08200), EC 3.6.1.26
   H2O + CDP-1,2-ditetradecanoylglycerol => H+ + CMP + 1,2-ditetradecanoyl-sn-glycerol 3-phosphate  (cytosol)
   Genes: Lelliottia_amnigena_S47_bc47__testmultiplegenomes.RAST.CDS.4014

284. myristoyl CoA hydrolase (R_rxn08441), EC 3.1.2.2
   H2O + Tetradecanoyl-CoA (n-C14:0CoA) => H+ + CoA + Tetradecanoate (n-C14:0)  (cytosol)
   Genes: Lelliottia_amnigena_S47_bc47__testmultiplegenomes.RAST.CDS.2819

285. RXN0 6973c (R_rxn05737), EC 1.14.14.5
   O2 + Reduced FMN + Taurine => H2O + H+ + FMN + Sulfite + Aminoacetaldehyde  (cytosol)
   Genes: Lelliottia_amnigena_S47_bc47__testmultiplegenomes.RAST.CDS.2248

286. protein dithiol NADP plus oxidoreductase (R_rxn06526), EC 1.8.1.8
   NADP+ + prodthl <=> H+ + NADPH + prodslfd  (cytosol)
   Genes: Lelliottia_amnigena_S47_bc47__testmultiplegenomes.RAST.CDS.3481

287. GcpE protein nuclear gene for chloroplast product (R_rxn06991), EC 1.17.4.3
   2-C-methyl-D-erythritol 2,4-cyclodiphosphate + prodthl => H2O + 1-hydroxy-2-methyl-2-(E)-butenyl 4-diphosphate + prodslfd  (cytosol)
   Genes: unknown gene

288. GTP GTP guanylyltransferase (R_rxn07846), EC 2.7.7.65
   2 GTP => 2 H+ + 2 Diphosphate + cdiGMP  (cytosol)
   Genes: Lelliottia_amnigena_S47_bc47__testmultiplegenomes.RAST.CDS.2004

289. cyclic bis3 5diguanylate 3 guanylylhydrolase (R_rxn14146), EC 3.1.4.52
   H2O + cdiGMP <=> H+ + 5'-Phosphoguanylyl(3'->5')guanosine  (cytosol)
   Genes: Lelliottia_amnigena_S47_bc47__testmultiplegenomes.RAST.CDS.4184 or (Lelliottia_amnigena_S47_bc47__testmultiplegenomes.RAST.CDS.891 or Lelliottia_amnigena_S47_bc47__testmultiplegenomes.RAST.CDS.892) or (Lelliottia_amnigena_S47_bc47__testmultiplegenomes.RAST.CDS.4172 or Lelliottia_amnigena_S47_bc47__testmultiplegenomes.RAST.CDS.4173) or (Lelliottia_amnigena_S47_bc47__testmultiplegenomes.RAST.CDS.238 or Lelliottia_amnigena_S47_bc47__testmultiplegenomes.RAST.CDS.239) or (Lelliottia_amnigena_S47_bc47__testmultiplegenomes.RAST.CDS.1131 or Lelliottia_amnigena_S47_bc47__testmultiplegenomes.RAST.CDS.1132) or Lelliottia_amnigena_S47_bc47__testmultiplegenomes.RAST.CDS.3547

290. 3 hydroxyacyl acyl carrier protein dehydratase n C12 1 (R_rxn07976), EC 4.2.1.61
   (R)-3-hydroxy-cis-dodec-5-enoyl-[acyl-carrier protein] <=> H2O + Trans-3-cis-5-dodecenoyl-[acyl-carrier protein]  (cytosol)
   Genes: Lelliottia_amnigena_S47_bc47__testmultiplegenomes.RAST.CDS.2234 or Lelliottia_amnigena_S47_bc47__testmultiplegenomes.RAST.CDS.3006

291. 3 hydroxyacyl acyl carrier protein dehydratase n C14 1 (R_rxn07977), EC 4.2.1.61
   (R)-3-hydroxy-cis-myristol-7-eoyl-[acyl-carrier protein] <=> H2O + Trans-3-cis-7-myristoleoyl-[acyl-carrier protein]  (cytosol)
   Genes: Lelliottia_amnigena_S47_bc47__testmultiplegenomes.RAST.CDS.3006 or Lelliottia_amnigena_S47_bc47__testmultiplegenomes.RAST.CDS.2234

292. 3 hydroxyacyl acyl carrier protein dehydratase n C16 1 (R_rxn07978), EC 4.2.1.61
   (R)-3-hydroxy-cis-palm-9-eoyl-[acyl-carrier protein] <=> H2O + Trans-3-cis-9-palmitoleoyl-[acyl-carrier protein]  (cytosol)
   Genes: Lelliottia_amnigena_S47_bc47__testmultiplegenomes.RAST.CDS.2234

293. 3 hydroxyacyl acyl carrier protein dehydratase n C18 1 (R_rxn07980), EC 4.2.1.61
   (R)-3-hydroxy-cis-vacc-11-enoyl-[acyl-carrier protein] <=> H2O + Trans-3-cis-11-vacceoyl-[acyl-carrier protein]  (cytosol)
   Genes: Lelliottia_amnigena_S47_bc47__testmultiplegenomes.RAST.CDS.2234

294. 3 hydroxyacyl acyl carrier protein dehydratase n C4 0 (R_rxn07981), EC 4.2.1.58
   (3R)-3-Hydroxyacyl-[acyl-carrier protein] <=> H2O + But-2-enoyl-[acyl-carrier protein]  (cytosol)
   Genes: Lelliottia_amnigena_S47_bc47__testmultiplegenomes.RAST.CDS.2234

295. UDP N acetyl D mannosaminuronic acid transferase (R_rxn08045)
   UDP-N-acetyl-D-mannosaminouronate + Undecaprenyl diphospho N-acetyl-glucosamine <=> UDP + Undecaprenyl-diphospho-N-acetylglucosamine-N-acetylmannosaminuronate  (cytosol)
   Genes: Lelliottia_amnigena_S47_bc47__testmultiplegenomes.RAST.CDS.4091

296. N Acetyl D glucosamineanhydrousN Acetylmuramyl tripeptide amidase periplasm (R_rxn08073)
   H2O + N-Acetyl-D-glucosamine(anhydrous)N-Acetylmuramyl-tripeptide <=> L-alanine-D-glutamate-meso-2,6-diaminoheptanedioate + N-Acetyl-D-glucosamine(anhydrous)N-Acetylmuramic acid  (cytosol)
   Genes: (Lelliottia_amnigena_S47_bc47__testmultiplegenomes.RAST.CDS.3085 or Lelliottia_amnigena_S47_bc47__testmultiplegenomes.RAST.CDS.2342) or (Lelliottia_amnigena_S47_bc47__testmultiplegenomes.RAST.CDS.4955 or Lelliottia_amnigena_S47_bc47__testmultiplegenomes.RAST.CDS.3449 or Lelliottia_amnigena_S47_bc47__testmultiplegenomes.RAST.CDS.209 or Lelliottia_amnigena_S47_bc47__testmultiplegenomes.RAST.CDS.2342)

297. anhydrous N Acetylmuramyl tripeptide amidase (R_rxn08123)
   H2O + 1,6-anhydrous-N-Acetylmuramyl-tripeptide <=> L-alanine-D-glutamate-meso-2,6-diaminoheptanedioate + 1,6-anhydrous-N-Acetylmuramate  (cytosol)
   Genes: (Lelliottia_amnigena_S47_bc47__testmultiplegenomes.RAST.CDS.2342 or Lelliottia_amnigena_S47_bc47__testmultiplegenomes.RAST.CDS.3085) or (Lelliottia_amnigena_S47_bc47__testmultiplegenomes.RAST.CDS.3449 or Lelliottia_amnigena_S47_bc47__testmultiplegenomes.RAST.CDS.4955 or Lelliottia_amnigena_S47_bc47__testmultiplegenomes.RAST.CDS.209 or Lelliottia_amnigena_S47_bc47__testmultiplegenomes.RAST.CDS.2342)

298. anhydrous N Acetylmuramyl tetrapeptide amidase (R_rxn08124)
   H2O + 1,6-anhydrous-N-Acetylmuramyl-tetrapeptide <=> 1,6-anhydrous-N-Acetylmuramate + L-alanine-D-glutamate-meso-2,6-diaminoheptanedioate-D-alanine  (cytosol)
   Genes: (Lelliottia_amnigena_S47_bc47__testmultiplegenomes.RAST.CDS.3085 or Lelliottia_amnigena_S47_bc47__testmultiplegenomes.RAST.CDS.2342) or (Lelliottia_amnigena_S47_bc47__testmultiplegenomes.RAST.CDS.4955 or Lelliottia_amnigena_S47_bc47__testmultiplegenomes.RAST.CDS.3449 or Lelliottia_amnigena_S47_bc47__testmultiplegenomes.RAST.CDS.209 or Lelliottia_amnigena_S47_bc47__testmultiplegenomes.RAST.CDS.2342)

299. UDP N acetylmuramate L alanyl gamma D glutamyl meso diaminopimelate D alanine ligase (R_rxn09360)
   ATP + UDP-N-acetylmuramate + L-alanine-D-glutamate-meso-2,6-diaminoheptanedioate-D-alanine => H+ + ADP + Phosphate + UDP-N-acetylmuramoyl-L-alanyl-D-gamma-glutamyl-meso-2,6-diaminopimelate-D-alanine  (cytosol)
   Genes: Lelliottia_amnigena_S47_bc47__testmultiplegenomes.RAST.CDS.3380

300. UDP N acetylmuramoyl L alanyl D gamma glutamyl meso 2 6 diaminopimelate D alanine L D carboxypeptidase (R_rxn09359)
   H2O + UDP-N-acetylmuramoyl-L-alanyl-D-gamma-glutamyl-meso-2,6-diaminopimelate-D-alanine <=> D-Alanine + UDP-N-acetylmuramoyl-L-alanyl-D-gamma-glutamyl-meso-2,6-diaminopimelate  (cytosol)
   Genes: Lelliottia_amnigena_S47_bc47__testmultiplegenomes.RAST.CDS.931

301. murein D D carboxypeptidase murein5px4p periplasm (R_rxn08890), EC 3.4.16.4
   H2O + Two disacharide linked murein units, pentapeptide crosslinked tetrapeptide (A2pm->D-ala) (middle of chain) <=> D-Alanine + Two disacharide linked murein units, tetrapeptide corsslinked tetrapeptide (A2pm->D-ala) (middle of chain)  (cytosol)
   Genes: Lelliottia_amnigena_S47_bc47__testmultiplegenomes.RAST.CDS.577 or Lelliottia_amnigena_S47_bc47__testmultiplegenomes.RAST.CDS.4534 or Lelliottia_amnigena_S47_bc47__testmultiplegenomes.RAST.CDS.2374 or Lelliottia_amnigena_S47_bc47__testmultiplegenomes.RAST.CDS.2558 or Lelliottia_amnigena_S47_bc47__testmultiplegenomes.RAST.CDS.576 or Lelliottia_amnigena_S47_bc47__testmultiplegenomes.RAST.CDS.2559

302. murein D D carboxypeptidase murein5p4p periplasm (R_rxn08893), EC 3.4.16.4
   H2O + Two linked disacharide pentapeptide and tetrapeptide murein units (uncrosslinked, middle of chain) <=> D-Alanine + Two linked disacharide tetrapeptide murein units (uncrosslinked, middle of chain)  (cytosol)
   Genes: Lelliottia_amnigena_S47_bc47__testmultiplegenomes.RAST.CDS.2559 or Lelliottia_amnigena_S47_bc47__testmultiplegenomes.RAST.CDS.577 or Lelliottia_amnigena_S47_bc47__testmultiplegenomes.RAST.CDS.4534 or Lelliottia_amnigena_S47_bc47__testmultiplegenomes.RAST.CDS.2374 or Lelliottia_amnigena_S47_bc47__testmultiplegenomes.RAST.CDS.576 or Lelliottia_amnigena_S47_bc47__testmultiplegenomes.RAST.CDS.2558

303. 1 6 anhydrous N Acetylmuramate kinase (R_rxn08136)
   ATP + H2O + 1,6-anhydrous-N-Acetylmuramate => ADP + N-acetylmuramate 6-phosphate  (cytosol)
   Genes: Lelliottia_amnigena_S47_bc47__testmultiplegenomes.RAST.CDS.1801